Novobiocin biosynthesis - Roseovarius faecimaris
KEGG pathway rom00401
Organism: Roseovarius faecimaris (Prokaryotes > Bacteria > Alphaproteobacteria > Roseovarius)
Genes are placed on KEGG's reference pathway by orthology. The organism may not use every step.
Class: Metabolism > Biosynthesis of other secondary metabolites

[Reactions]
  L-Tyrosine <=> 3-(4-Hydroxyphenyl)pyruvate. L-Tyrosine + 2-Oxoglutarate <=> 3-(4-Hydroxyphenyl)pyruvate + L-Glutamate (R00734, EC 2.6.1.1, 2.6.1.9). Catalysed by aspartate aminotransferase: EI983_05875; aspartate aminotransferase: EI983_16690; histidinol-phosphate aminotransferase: EI983_03395, EI983_13275, EI983_00340.
  Prephenate => 3-(4-Hydroxyphenyl)pyruvate. Prephenate + NAD+ <=> 3-(4-Hydroxyphenyl)pyruvate + CO2 + NADH + H+ (R01728, EC 1.3.1.12). Catalysed by cyclohexadieny/prephenate dehydrogenase: EI983_03400.
